Organism: Mucor saturninus. Proteins placed by automatic annotation (unreviewed entries).

Sub-pathway: glycerone phosphate from glycerol (oxidative route)
Step 2 of 2: glycerone kinase (EC 2.7.1.29); triokinase (EC 2.7.1.28). Genes: INT47_005122 (A0A8H7UYM0)
  dihydroxyacetone + ATP = dihydroxyacetone phosphate + ADP + H(+) [RHEA:15773]
  D-glyceraldehyde + ATP = D-glyceraldehyde 3-phosphate + ADP + H(+) [RHEA:13941]

Pathway: glycerol fermentation (polyol metabolism) in Mucor saturninus.
